Cytoskeleton organisation > endoplasmic reticulum-cytoskeleton-plasma membrane interface
Brassica rapa, MapMan bin assignment (PLAZA 5.0)

Identifier: 20.7
Parent bin: Cytoskeleton organisation
Child terms with annotated genes: Cytoskeleton organisation > endoplasmic reticulum-cytoskeleton-plasma membrane interface > contact site protein (VAP27) (16); Cytoskeleton organisation > endoplasmic reticulum-cytoskeleton-plasma membrane interface > actin-binding protein (NET3) (2)

Cytoskeleton organisation > endoplasmic reticulum-cytoskeleton-plasma membrane interface > contact site protein (VAP27) (16):
- BraA09t38705Z
- BraA04t18829Z
- BraA09t40714Z
- BraA02t08104Z
- BraA09t41919Z
- BraA09t38686Z
- BraA09t38698Z
- BraA06t27393Z
- BraA08t35405Z
- BraA09t37891Z
- BraA06t23782Z
- BraA03t12393Z
- BraA04t15876Z
- BraA07t30035Z
- BraA07t30160Z
- BraA03t11707Z

Cytoskeleton organisation > endoplasmic reticulum-cytoskeleton-plasma membrane interface > actin-binding protein (NET3) (2):
BraA09t42166Z BraA10t42473Z
